A KEGG organism pathway
Organism: Rhizobium tropici (Prokaryotes > Bacteria > Alphaproteobacteria > Rhizobium)
Genes are placed on KEGG's reference pathway by orthology. The organism may not use every step.

## Genes
* rpoB (RTCIAT899_CH07375): DNA-directed RNA polymerase, beta subunit [K03043; EC 2.7.7.6]
* rpoC (RTCIAT899_CH07380): DNA-directed RNA polymerase, beta' subunit [K03046; EC 2.7.7.6]
* rpoA (RTCIAT899_CH07535): DNA-directed RNA polymerase, alpha subunit [K03040; EC 2.7.7.6]
* RTCIAT899_CH05790: DNA-directed RNA polymerase subunit omega [K03060; EC 2.7.7.6]

The pathway described above: RNA polymerase - Rhizobium tropici
KEGG pathway rtr03020
Class: Genetic Information Processing > Transcription
